Organism: Cryobacterium zongtaii. Proteins placed by automatic annotation (unreviewed entries).

Sub-pathway: ppGpp from GTP
Step 1 of 2: GTP diphosphokinase (EC 2.7.6.5). Genes: C3B61_05965 (A0A2S3ZIS3)
  GTP + ATP = guanosine 3'-diphosphate 5'-triphosphate + AMP [RHEA:22088]

Pathway: ppGpp biosynthesis (purine metabolism) in Cryobacterium zongtaii.
